Biotin biosynthesis in Pelagibaculum spongiae

Class: Cofactor biosynthesis. Proteins placed by automatic annotation (unreviewed entries).

Sub-pathway: 7,8-diaminononanoate from 8-amino-7-oxononanoate (SAM route)
Step 1 of 1: adenosylmethionine--8-amino-7-oxononanoate transaminase (EC 2.6.1.62). Genes: bioA (DC094_18390, A0A2V1GQ60)
  (8S)-8-amino-7-oxononanoate + S-adenosyl-L-methionine = S-adenosyl-4-methylsulfanyl-2-oxobutanoate + (7R,8S)-7,8-diammoniononanoate [RHEA:16861]

Sub-pathway: biotin from 7,8-diaminononanoate
Step 1 of 2: dethiobiotin synthase (EC 6.3.3.3). Genes: bioD (DC094_21375, A0A2V1GNF4)
  (7R,8S)-7,8-diammoniononanoate + CO2 + ATP = (4R,5S)-dethiobiotin + ADP + phosphate + 3 H(+) [RHEA:15805]
Step 2 of 2: biotin synthase (EC 2.8.1.6). Genes: bioB (DC094_20945, A0A2V1GVJ1)
  (4R,5S)-dethiobiotin + (sulfur carrier)-SH + 2 reduced [2Fe-2S]-[ferredoxin] + 2 S-adenosyl-L-methionine = (sulfur carrier)-H + biotin + 2 5'-deoxyadenosine + 2 L-methionine + 2 oxidized [2Fe-2S]-[ferredoxin] [RHEA:22060]

Not placed at a step:
Member: malonyl-[acyl-carrier protein] O-methyltransferase (EC 2.1.1.197). Genes: bioC (DC094_20960, A0A2V1GV17)
  malonyl-[ACP] + S-adenosyl-L-methionine = malonyl-[ACP] methyl ester + S-adenosyl-L-homocysteine [RHEA:17105]
Member: 8-amino-7-oxononanoate synthase (EC 2.3.1.47). Genes: bioF (DC094_20950, A0A2V1GNT4)
  6-carboxyhexanoyl-[ACP] + L-alanine + H(+) = (8S)-8-amino-7-oxononanoate + holo-[ACP] + CO2 [RHEA:42288]
Member: pimeloyl-[acyl-carrier protein] methyl ester esterase (EC 3.1.1.85). Genes: bioH (DC094_20955, A0A2V1GVA4)
  6-carboxyhexanoyl-[ACP] methyl ester + H2O = 6-carboxyhexanoyl-[ACP] + methanol + H(+) [RHEA:42700]
